Protein glycosylation in Cyanidiococcus yangmingshanensis

Class: Protein modification. Proteins placed by automatic annotation (unreviewed entries).

Member: UDP-N-acetylglucosamine--dolichyl-phosphate N-acetylglucosaminephosphotransferase (EC 2.7.8.15). Genes: DPAGT1 (F1559_000517, A0A7J7INN3)
  a di-trans,poly-cis-dolichyl phosphate + UDP-N-acetyl-alpha-D-glucosamine = an N-acetyl-alpha-D-glucosaminyl-diphospho-di-trans,poly-cis-dolichol + UMP [RHEA:13289]
Member: dolichyl-phosphate beta-D-mannosyltransferase (EC 2.4.1.83). Genes: DPM1 (F1559_002584, A0A7J7IDU8)
  a di-trans,poly-cis-dolichyl phosphate + GDP-alpha-D-mannose = a di-trans,poly-cis-dolichyl beta-D-mannosyl phosphate + GDP [RHEA:21184]
Member: dolichyl-diphosphooligosaccharide--protein glycotransferase (EC 2.4.99.18). Genes: STT3 (F1559_002110, A0A7J7ILX5)
  a di-trans,poly-cis-dolichyl diphosphooligosaccharide + L-asparaginyl-[protein] = N(4)-(oligosaccharide-(1->4)-N-acetyl-beta-D-glucosaminyl-(1->4)-N-acetyl-beta-D-glucosaminyl)-L-asparaginyl-[protein] + a di-trans,poly-cis-dolichyl diphosphate + H(+) [RHEA:22980]
Member: GDP-Man:Man2GlcNAc2-PP-dolichol alpha-1,6-mannosyltransferase (EC 2.4.1.257); GDP-Man:Man1GlcNAc2-PP-dolichol alpha-1,3-mannosyltransferase (EC 2.4.1.132). Genes: F1559_001534 (A0A7J7IPV2)
  an alpha-D-Man-(1->3)-beta-D-Man-(1->4)-beta-D-GlcNAc-(1->4)-alpha-D-GlcNAc-diphospho-di-trans,poly-cis-dolichol + GDP-alpha-D-mannose = an alpha-D-Man-(1->3)-[alpha-D-Man-(1->6)]-beta-D-Man-(1->4)-beta-D-GlcNAc-(1->4)-alpha-D-GlcNAc-diphospho-di-trans,poly-cis-dolichol + GDP + H(+) [RHEA:29519]
  a beta-D-Man-(1->4)-beta-D-GlcNAc-(1->4)-alpha-D-GlcNAc-diphospho-di-trans,poly-cis-dolichol + GDP-alpha-D-mannose = an alpha-D-Man-(1->3)-beta-D-Man-(1->4)-beta-D-GlcNAc-(1->4)-alpha-D-GlcNAc-diphospho-di-trans,poly-cis-dolichol + GDP + H(+) [RHEA:29515]
Other members. Genes: POMT1_1 (F1559_003331, A0A7J7IGA9), F1559_001130 (A0A7J7IH08), POMT1_3 (F1559_004691, A0A7J7IIG1), POMT1_2 (F1559_004570, A0A7J7IJA6), F1559_003350 (A0A7J7IJN0), ALG8 (F1559_003267, A0A7J7IL87), DAD1 (F1559_002995, A0A7J7IM21), SRD5A3 (F1559_001076, A0A7J7IM38), ALG9 (F1559_002386, A0A7J7IP73)
